Riboflavin metabolism in unclassified Mitsuokella (metagenomic species pangenome msp_1326)
Subsystem of Gut microbiome atlas model msp_1326, a genome-scale metabolic model of unclassified Mitsuokella (metagenomic species pangenome msp_1326). It holds 9 reactions.
The model file names no subsystems; reactions are grouped by the subsystem or pathway that their identifiers have in BiGG, VMH, KEGG or MetaCyc, so a group may be only a fragment of its pathway.

reaction | equation | compartment | EC | gene rule | PMID
GTP 7,8-8,9-dihydrolase (pyrophosphate-forming) | 3 H2O + GTP => PPi + Formate + H+ + 2,5-Diamino-6-(5'-phosphoribosylamino)-4-pyrimidineone | cytosol | 3.5.4.25 | - | -
2,5-Diamino-6-hydroxy-4-(5-phosphoribosylamino)-pyrimidine | H2O + H+ + 2,5-Diamino-6-(5'-phosphoribosylamino)-4-pyrimidineone => NH3 + 5-Amino-6--5-phosphoribosylaminouracil | cytosol | 3.5.4.26 | - | -
5-amino-6-(5-phosphoribitylamino)uracil:NADP+ 1'-oxidoreductase | NADPH + H+ + 5-Amino-6--5-phosphoribosylaminouracil => NADP + 5-Amino-6--5-phosphoribitylaminouracil | cytosol | 1.1.1.193 | - | -
pyrimidine phosphatase | H2O + 5-Amino-6--5-phosphoribitylaminouracil => Phosphate + H+ + 4--1-D-Ribitylamino-5-aminouracil | cytosol | 3.1.3.- | - | -
6,7-Dimethyl-8-(1-D-ribityl)lumazine:6,7-dimethyl-8-(1-D-ribityl) | 4--1-D-Ribitylamino-5-aminouracil + 3-4-dihydroxy-2-butanone4-phosphate <=> 2 H2O + Phosphate + H+ + 6-7-Dimethyl-8--1-D-ribityllumazine | cytosol | 2.5.1.9 | - | -
3,4-Dihydroxy-2-butanone 4-phosphate synthase | D-Ribulose5-phosphate => Formate + H+ + 3-4-dihydroxy-2-butanone4-phosphate | cytosol | 4.1.99.12 | - | -
ATP:FMN adenylyltransferase | ATP + FMN => PPi + FAD | cytosol | 2.7.7.2 | - | -
Riboflavin-5-phosphate phosphohydrolase (acid optimum) | H2O + FMN => Phosphate + H+ + Riboflavin | cytosol | 3.1.3.2 | - | -
ATP:riboflavin 5'-phosphotransferase | ATP + Riboflavin => ADP + FMN | cytosol | 2.7.1.26 | - | -